Thymidylate biosynthesis in Methanohalobium evestigatum Z-7303

Genome GCF_000196655.1 (Euryarchaeota); 4 of 7 orthologous groups present.

- NrdD, Anaerobic ribonucleoside-triphosphate reductase (COG1328; EC 1.1.98.6): METEV_RS00510 (WP_232216890.1, 741 aa)
  a ribonucleoside 5'-triphosphate + formate + H(+) = a 2'-deoxyribonucleoside 5'-triphosphate + CO2 + H2O
- Dcd, dCTP deaminase (COG0717; EC 3.5.4.13): METEV_RS08555 (WP_013195117.1, 170 aa)
  dCTP + H2O + H(+) = dUTP + NH4(+)
- ThyA, Thymidylate synthase (COG0207; EC 2.1.1.45): METEV_RS04460 (WP_013194364.1, 217 aa)
  dUMP + (6R)-5,10-methylene-5,6,7,8-tetrahydrofolate = 7,8-dihydrofolate + dTMP
- Tmk, Thymidylate kinase (COG0125; EC 2.7.4.9): METEV_RS05095 (WP_013194485.1, 199 aa)
  dTMP + ATP = dTDP + ADP
Not found in this genome: Dut (COG0756), Dut2 (COG4508), ThyX (COG1351)
